Organism: Mus musculus (translated from human by orthology)

Regulation collected from pathway and interaction resources:
Ar (Androgen receptor) regulates transcription of [this gene product] [HTRIdb; PMID 20610535]

Target: Mgat4c
Identifier: Q9D306
Protein name: Alpha-1,3-mannosyl-glycoprotein 4-beta-N-acetylglucosaminyltransferase C